Lipid metabolism > lipid degradation > fatty acid degradation > auxiliary degradation activities > dodecenoyl-CoA isomerase
Davidia involucrata, MapMan bin assignment (PLAZA 5.0)

Identifier: 5.7.3.5.1
Parent bin: Lipid metabolism > lipid degradation > fatty acid degradation > auxiliary degradation activities

Genes assigned to this bin (4):
Dinv44660 Dinv31436 Dinv25992 Dinv44657
